Urate degradation in Manganibacter manganicus

Class: Purine metabolism. Proteins placed by automatic annotation (unreviewed entries).

Other members. Genes: BFN67_04595 (A0A1V8RNX9)
